LOC103867300 targets (part 1 of 2)
Brassica rapa, PlantRegMap

Genes with the motif in their promoter (3681):
LOC103249154, LOC103249166, LOC103249170, LOC103827539, LOC103827558, LOC103827587, LOC103827597, LOC103827605, LOC103827616, LOC103827630, LOC103827634, LOC103827636, LOC103827639, LOC103827642, LOC103827647, LOC103827657, LOC103827664, LOC103827706, LOC103827782, LOC103827796, LOC103827810, LOC103827862, LOC103827906, LOC103827913, LOC103827927,
LOC103827946, LOC103827950, LOC103827953, LOC103827954, LOC103827964, LOC103827966, LOC103827981, LOC103827984, LOC103828008, LOC103828009, LOC103828041, LOC103828057, LOC103828089, LOC103828107, LOC103828118, LOC103828122, LOC103828131, LOC103828139, LOC103828156, LOC103828178, LOC103828183, LOC103828206, LOC103828276, LOC103828306, LOC103828317,
LOC103828341, LOC103828355, LOC103828383, LOC103828391, LOC103828421, LOC103828429, LOC103828432, LOC103828441, LOC103828453, LOC103828468, LOC103828473, LOC103828475, LOC103828493, LOC103828495, LOC103828511, LOC103828522, LOC103828539, LOC103828559, LOC103828565, LOC103828574, LOC103828594, LOC103828604, LOC103828615, LOC103828628, LOC103828629,
LOC103828657, LOC103828660, LOC103828669, LOC103828681, LOC103828682, LOC103828696, LOC103828744, LOC103828784, LOC103828797, LOC103828821, LOC103828830, LOC103828836, LOC103828889, LOC103828895, LOC103828899, LOC103828912, LOC103828923, LOC103828939, LOC103828945, LOC103828951, LOC103828968, LOC103828970, LOC103828990, LOC103829014, LOC103829041,
LOC103829043, LOC103829046, LOC103829074, LOC103829097, LOC103829105, LOC103829106, LOC103829114, LOC103829118, LOC103829120, LOC103829124, LOC103829128, LOC103829132, LOC103829161, LOC103829165, LOC103829188, LOC103829197, LOC103829201, LOC103829206, LOC103829241, LOC103829243, LOC103829246, LOC103829247, LOC103829255, LOC103829259, LOC103829267,
LOC103829272, LOC103829277, LOC103829308, LOC103829311, LOC103829315, LOC103829331, LOC103829334, LOC103829337, LOC103829347, LOC103829349, LOC103829353, LOC103829367, LOC103829387, LOC103829423, LOC103829428, LOC103829432, LOC103829453, LOC103829454, LOC103829470, LOC103829471, LOC103829480, LOC103829495, LOC103829498, LOC103829500, LOC103829504,
LOC103829505, LOC103829514, LOC103829524, LOC103829526, LOC103829527, LOC103829536, LOC103829559, LOC103829564, LOC103829583, LOC103829584, LOC103829588, LOC103829589, LOC103829602, LOC103829616, LOC103829642, LOC103829652, LOC103829662, LOC103829683, LOC103829705, LOC103829709, LOC103829733, LOC103829734, LOC103829741, LOC103829747, LOC103829764,
LOC103829778, LOC103829781, LOC103829785, LOC103829787, LOC103829804, LOC103829811, LOC103829818, LOC103829824, LOC103829830, LOC103829847, LOC103829903, LOC103829916, LOC103829922, LOC103829945, LOC103829951, LOC103829959, LOC103829980, LOC103829982, LOC103829987, LOC103830026, LOC103830031, LOC103830032, LOC103830037, LOC103830039, LOC103830044,
LOC103830054, LOC103830066, LOC103830122, LOC103830124, LOC103830129, LOC103830130, LOC103830139, LOC103830155, LOC103830161, LOC103830165, LOC103830206, LOC103830224, LOC103830247, LOC103830260, LOC103830278, LOC103830307, LOC103830311, LOC103830314, LOC103830321, LOC103830340, LOC103830341, LOC103830343, LOC103830346, LOC103830378, LOC103830379,
LOC103830389, LOC103830420, LOC103830422, LOC103830433, LOC103830437, LOC103830440, LOC103830453, LOC103830476, LOC103830478, LOC103830479, LOC103830492, LOC103830498, LOC103830503, LOC103830508, LOC103830510, LOC103830511, LOC103830529, LOC103830560, LOC103830576, LOC103830606, LOC103830611, LOC103830657, LOC103830660, LOC103830684, LOC103830705,
LOC103830707, LOC103830710, LOC103830711, LOC103830745, LOC103830746, LOC103830755, LOC103830759, LOC103830769, LOC103830781, LOC103830820, LOC103830821, LOC103830828, LOC103830833, LOC103830835, LOC103830840, LOC103830843, LOC103830845, LOC103830859, LOC103830875, LOC103830882, LOC103830898, LOC103830906, LOC103830925, LOC103830968, LOC103830979,
LOC103830982, LOC103831029, LOC103831056, LOC103831069, LOC103831076, LOC103831101, LOC103831141, LOC103831192, LOC103831203, LOC103831222, LOC103831231, LOC103831241, LOC103831242, LOC103831243, LOC103831244, LOC103831247, LOC103831257, LOC103831284, LOC103831309, LOC103831324, LOC103831342, LOC103831343, LOC103831367, LOC103831378, LOC103831450,
LOC103831454, LOC103831459, LOC103831474, LOC103831522, LOC103831534, LOC103831542, LOC103831543, LOC103831553, LOC103831561, LOC103831578, LOC103831579, LOC103831594, LOC103831595, LOC103831596, LOC103831610, LOC103831627, LOC103831656, LOC103831682, LOC103831683, LOC103831694, LOC103831702, LOC103831710, LOC103831716, LOC103831735, LOC103831756,
LOC103831761, LOC103831784, LOC103831792, LOC103831793, LOC103831794, LOC103831796, LOC103831830, LOC103831861, LOC103831866, LOC103831872, LOC103831887, LOC103831900, LOC103831902, LOC103831906, LOC103831919, LOC103831934, LOC103831943, LOC103831957, LOC103831977, LOC103831978, LOC103831979, LOC103831997, LOC103832001, LOC103832015, LOC103832016,
LOC103832022, LOC103832023, LOC103832025, LOC103832067, LOC103832077, LOC103832095, LOC103832096, LOC103832097, LOC103832099, LOC103832115, LOC103832119, LOC103832142, LOC103832143, LOC103832146, LOC103832158, LOC103832161, LOC103832166, LOC103832167, LOC103832174, LOC103832177, LOC103832194, LOC103832197, LOC103832209, LOC103832216, LOC103832227,
LOC103832253, LOC103832270, LOC103832290, LOC103832300, LOC103832315, LOC103832316, LOC103832329, LOC103832359, LOC103832367, LOC103832369, LOC103832374, LOC103832375, LOC103832382, LOC103832392, LOC103832409, LOC103832426, LOC103832432, LOC103832434, LOC103832437, LOC103832441, LOC103832477, LOC103832479, LOC103832488, LOC103832490, LOC103832501,
LOC103832519, LOC103832546, LOC103832556, LOC103832557, LOC103832560, LOC103832562, LOC103832564, LOC103832565, LOC103832575, LOC103832579, LOC103832580, LOC103832582, LOC103832583, LOC103832588, LOC103832589, LOC103832610, LOC103832611, LOC103832627, LOC103832634, LOC103832639, LOC103832651, LOC103832656, LOC103832675, LOC103832686, LOC103832689,
LOC103832706, LOC103832721, LOC103832744, LOC103832758, LOC103832759, LOC103832761, LOC103832795, LOC103832805, LOC103832812, LOC103832870, LOC103832875, LOC103832895, LOC103832901, LOC103832910, LOC103832918, LOC103832919, LOC103832928, LOC103832937, LOC103832943, LOC103832997, LOC103832998, LOC103833004, LOC103833017, LOC103833019, LOC103833032,
LOC103833048, LOC103833055, LOC103833056, LOC103833063, LOC103833098, LOC103833116, LOC103833131, LOC103833142, LOC103833150, LOC103833154, LOC103833168, LOC103833177, LOC103833187, LOC103833190, LOC103833194, LOC103833199, LOC103833231, LOC103833246, LOC103833256, LOC103833312, LOC103833327, LOC103833329, LOC103833337, LOC103833348, LOC103833351,
LOC103833353, LOC103833370, LOC103833383, LOC103833404, LOC103833412, LOC103833424, LOC103833437, LOC103833453, LOC103833464, LOC103833491, LOC103833500, LOC103833502, LOC103833508, LOC103833512, LOC103833521, LOC103833547, LOC103833555, LOC103833572, LOC103833582, LOC103833621, LOC103833633, LOC103833641, LOC103833651, LOC103833701, LOC103833703,
LOC103833735, LOC103833766, LOC103833772, LOC103833773, LOC103833794, LOC103833799, LOC103833804, LOC103833807, LOC103833856, LOC103833866, LOC103833881, LOC103833908, LOC103833917, LOC103833932, LOC103833938, LOC103833973, LOC103833991, LOC103834009, LOC103834013, LOC103834014, LOC103834021, LOC103834034, LOC103834041, LOC103834049, LOC103834088,
LOC103834105, LOC103834109, LOC103834111, LOC103834112, LOC103834148, LOC103834153, LOC103834171, LOC103834188, LOC103834190, LOC103834191, LOC103834192, LOC103834204, LOC103834208, LOC103834210, LOC103834241, LOC103834260, LOC103834269, LOC103834271, LOC103834277, LOC103834281, LOC103834283, LOC103834289, LOC103834293, LOC103834307, LOC103834333,
LOC103834354, LOC103834372, LOC103834400, LOC103834410, LOC103834428, LOC103834439, LOC103834447, LOC103834455, LOC103834481, LOC103834483, LOC103834505, LOC103834515, LOC103834532, LOC103834533, LOC103834554, LOC103834561, LOC103834563, LOC103834588, LOC103834592, LOC103834603, LOC103834621, LOC103834649, LOC103834656, LOC103834661, LOC103834674,
LOC103834695, LOC103834699, LOC103834702, LOC103834743, LOC103834754, LOC103834761, LOC103834779, LOC103834786, LOC103834789, LOC103834790, LOC103834791, LOC103834800, LOC103834812, LOC103834813, LOC103834814, LOC103834829, LOC103834839, LOC103834841, LOC103834852, LOC103834853, LOC103834858, LOC103834864, LOC103834868, LOC103834869, LOC103834870,
LOC103834894, LOC103834913, LOC103834930, LOC103834931, LOC103834933, LOC103834934, LOC103834940, LOC103834958, LOC103834960, LOC103834969, LOC103834981, LOC103834995, LOC103834996, LOC103835032, LOC103835035, LOC103835073, LOC103835101, LOC103835139, LOC103835140, LOC103835144, LOC103835186, LOC103835194, LOC103835197, LOC103835201, LOC103835203,
LOC103835220, LOC103835267, LOC103835281, LOC103835285, LOC103835300, LOC103835301, LOC103835302, LOC103835303, LOC103835311, LOC103835314, LOC103835326, LOC103835341, LOC103835342, LOC103835386, LOC103835408, LOC103835409, LOC103835410, LOC103835430, LOC103835431, LOC103835432, LOC103835450, LOC103835451, LOC103835472, LOC103835477, LOC103835483,
LOC103835503, LOC103835524, LOC103835531, LOC103835533, LOC103835561, LOC103835588, LOC103835610, LOC103835614, LOC103835621, LOC103835626, LOC103835642, LOC103835663, LOC103835669, LOC103835672, LOC103835673, LOC103835677, LOC103835696, LOC103835711, LOC103835721, LOC103835724, LOC103835729, LOC103835760, LOC103835778, LOC103835780, LOC103835781,
LOC103835783, LOC103835789, LOC103835807, LOC103835824, LOC103835836, LOC103835856, LOC103835858, LOC103835859, LOC103835863, LOC103835864, LOC103835866, LOC103835872, LOC103835882, LOC103835896, LOC103835898, LOC103835899, LOC103835901, LOC103835904, LOC103835908, LOC103835922, LOC103835974, LOC103835982, LOC103835983, LOC103835988, LOC103835990,
LOC103836010, LOC103836023, LOC103836024, LOC103836030, LOC103836033, LOC103836043, LOC103836057, LOC103836082, LOC103836099, LOC103836119, LOC103836130, LOC103836141, LOC103836152, LOC103836155, LOC103836156, LOC103836164, LOC103836167, LOC103836188, LOC103836195, LOC103836202, LOC103836205, LOC103836218, LOC103836220, LOC103836225, LOC103836256,
LOC103836261, LOC103836315, LOC103836316, LOC103836348, LOC103836377, LOC103836388, LOC103836399, LOC103836414, LOC103836415, LOC103836429, LOC103836468, LOC103836470, LOC103836471, LOC103836489, LOC103836491, LOC103836526, LOC103836567, LOC103836570, LOC103836575, LOC103836604, LOC103836607, LOC103836608, LOC103836633, LOC103836668, LOC103836707,
LOC103836710, LOC103836718, LOC103836719, LOC103836739, LOC103836796, LOC103836797, LOC103836801, LOC103836812, LOC103836837, LOC103836866, LOC103836872, LOC103836873, LOC103836911, LOC103836914, LOC103836924, LOC103836943, LOC103836968, LOC103836976, LOC103836996, LOC103837002, LOC103837031, LOC103837062, LOC103837069, LOC103837107, LOC103837111,
LOC103837112, LOC103837138, LOC103837140, LOC103837147, LOC103837158, LOC103837159, LOC103837179, LOC103837213, LOC103837216, LOC103837226, LOC103837227, LOC103837256, LOC103837260, LOC103837274, LOC103837290, LOC103837297, LOC103837320, LOC103837321, LOC103837327, LOC103837334, LOC103837347, LOC103837359, LOC103837378, LOC103837384, LOC103837436,
LOC103837440, LOC103837455, LOC103837456, LOC103837457, LOC103837461, LOC103837466, LOC103837484, LOC103837499, LOC103837509, LOC103837511, LOC103837517, LOC103837522, LOC103837533, LOC103837555, LOC103837558, LOC103837573, LOC103837580, LOC103837593, LOC103837598, LOC103837605, LOC103837607, LOC103837608, LOC103837610, LOC103837634, LOC103837651,
LOC103837659, LOC103837671, LOC103837672, LOC103837679, LOC103837686, LOC103837695, LOC103837729, LOC103837733, LOC103837741, LOC103837742, LOC103837743, LOC103837747, LOC103837752, LOC103837755, LOC103837803, LOC103837818, LOC103837827, LOC103837839, LOC103837870, LOC103837871, LOC103837906, LOC103837911, LOC103837941, LOC103837944, LOC103837966,
LOC103837980, LOC103838017, LOC103838074, LOC103838113, LOC103838125, LOC103838128, LOC103838131, LOC103838149, LOC103838155, LOC103838165, LOC103838167, LOC103838178, LOC103838179, LOC103838182, LOC103838230, LOC103838245, LOC103838246, LOC103838288, LOC103838325, LOC103838351, LOC103838368, LOC103838402, LOC103838418, LOC103838427, LOC103838443,
LOC103838461, LOC103838467, LOC103838501, LOC103838512, LOC103838517, LOC103838519, LOC103838520, LOC103838525, LOC103838559, LOC103838577, LOC103838604, LOC103838623, LOC103838626, LOC103838642, LOC103838643, LOC103838649, LOC103838664, LOC103838670, LOC103838671, LOC103838672, LOC103838691, LOC103838698, LOC103838714, LOC103838717, LOC103838750,
LOC103838836, LOC103838839, LOC103838863, LOC103838893, LOC103838894, LOC103838897, LOC103838951, LOC103838985, LOC103838995, LOC103839005, LOC103839015, LOC103839018, LOC103839020, LOC103839029, LOC103839035, LOC103839071, LOC103839073, LOC103839084, LOC103839090, LOC103839093, LOC103839138, LOC103839145, LOC103839153, LOC103839154, LOC103839156,
LOC103839160, LOC103839189, LOC103839200, LOC103839202, LOC103839210, LOC103839227, LOC103839246, LOC103839248, LOC103839249, LOC103839254, LOC103839263, LOC103839265, LOC103839269, LOC103839286, LOC103839312, LOC103839315, LOC103839330, LOC103839333, LOC103839340, LOC103839348, LOC103839352, LOC103839399, LOC103839419, LOC103839420, LOC103839428,
LOC103839431, LOC103839445, LOC103839447, LOC103839458, LOC103839461, LOC103839488, LOC103839498, LOC103839503, LOC103839512, LOC103839513, LOC103839514, LOC103839521, LOC103839540, LOC103839543, LOC103839567, LOC103839586, LOC103839601, LOC103839602, LOC103839604, LOC103839633, LOC103839636, LOC103839637, LOC103839640, LOC103839644, LOC103839651,
LOC103839665, LOC103839707, LOC103839719, LOC103839750, LOC103839752, LOC103839760, LOC103839762, LOC103839768, LOC103839769, LOC103839788, LOC103839789, LOC103839794, LOC103839804, LOC103839812, LOC103839821, LOC103839824, LOC103839831, LOC103839852, LOC103839885, LOC103839901, LOC103839903, LOC103839921, LOC103839925, LOC103839936, LOC103839943,
LOC103839962, LOC103839997, LOC103840000, LOC103840001, LOC103840002, LOC103840030, LOC103840066, LOC103840067, LOC103840070, LOC103840115, LOC103840128, LOC103840140, LOC103840150, LOC103840151, LOC103840153, LOC103840167, LOC103840186, LOC103840188, LOC103840192, LOC103840205, LOC103840207, LOC103840216, LOC103840248, LOC103840256, LOC103840295,
LOC103840299, LOC103840314, LOC103840367, LOC103840371, LOC103840372, LOC103840374, LOC103840378, LOC103840383, LOC103840410, LOC103840411, LOC103840412, LOC103840418, LOC103840430, LOC103840434, LOC103840458, LOC103840470, LOC103840487, LOC103840488, LOC103840496, LOC103840500, LOC103840511, LOC103840520, LOC103840535, LOC103840553, LOC103840570,
LOC103840575, LOC103840578, LOC103840580, LOC103840584, LOC103840590, LOC103840592, LOC103840593, LOC103840624, LOC103840642, LOC103840643, LOC103840650, LOC103840656, LOC103840658, LOC103840671, LOC103840679, LOC103840721, LOC103840758, LOC103840773, LOC103840779, LOC103840782, LOC103840790, LOC103840805, LOC103840814, LOC103840823, LOC103840834,
LOC103840854, LOC103840871, LOC103840877, LOC103840882, LOC103840897, LOC103840898, LOC103840922, LOC103840934, LOC103840936, LOC103840959, LOC103840963, LOC103840996, LOC103841001, LOC103841017, LOC103841019, LOC103841041, LOC103841048, LOC103841055, LOC103841056, LOC103841065, LOC103841075, LOC103841077, LOC103841089, LOC103841124, LOC103841129,
LOC103841130, LOC103841131, LOC103841134, LOC103841140, LOC103841158, LOC103841173, LOC103841207, LOC103841208, LOC103841209, LOC103841214, LOC103841218, LOC103841232, LOC103841240, LOC103841242, LOC103841265, LOC103841272, LOC103841289, LOC103841296, LOC103841307, LOC103841316, LOC103841369, LOC103841392, LOC103841408, LOC103841417, LOC103841452,
LOC103841469, LOC103841475, LOC103841477, LOC103841478, LOC103841487, LOC103841526, LOC103841537, LOC103841543, LOC103841544, LOC103841554, LOC103841559, LOC103841582, LOC103841584, LOC103841592, LOC103841596, LOC103841620, LOC103841621, LOC103841643, LOC103841656, LOC103841689, LOC103841690, LOC103841694, LOC103841707, LOC103841722, LOC103841726,
LOC103841750, LOC103841762, LOC103841764, LOC103841767, LOC103841776, LOC103841782, LOC103841794, LOC103841816, LOC103841821, LOC103841839, LOC103841840, LOC103841842, LOC103841869, LOC103841890, LOC103841922, LOC103841928, LOC103841974, LOC103841989, LOC103841996, LOC103841998, LOC103842007, LOC103842013, LOC103842044, LOC103842048, LOC103842064,
LOC103842065, LOC103842082, LOC103842104, LOC103842108, LOC103842128, LOC103842129, LOC103842130, LOC103842131, LOC103842132, LOC103842146, LOC103842157, LOC103842184, LOC103842190, LOC103842200, LOC103842210, LOC103842239, LOC103842245, LOC103842254, LOC103842255, LOC103842259, LOC103842270, LOC103842286, LOC103842297, LOC103842304, LOC103842315,
LOC103842317, LOC103842325, LOC103842346, LOC103842367, LOC103842380, LOC103842387, LOC103842388, LOC103842401, LOC103842404, LOC103842408, LOC103842413, LOC103842414, LOC103842420, LOC103842426, LOC103842430, LOC103842451, LOC103842458, LOC103842481, LOC103842484, LOC103842523, LOC103842534, LOC103842540, LOC103842545, LOC103842561, LOC103842563,
LOC103842570, LOC103842574, LOC103842601, LOC103842634, LOC103842642, LOC103842651, LOC103842657, LOC103842658, LOC103842662, LOC103842665, LOC103842669, LOC103842673, LOC103842683, LOC103842701, LOC103842711, LOC103842742, LOC103842749, LOC103842767, LOC103842779, LOC103842862, LOC103842874, LOC103842875, LOC103842877, LOC103842880, LOC103842882,
LOC103842885, LOC103842912, LOC103842932, LOC103842933, LOC103842945, LOC103842961, LOC103842981, LOC103842991, LOC103842992, LOC103843017, LOC103843036, LOC103843058, LOC103843060, LOC103843062, LOC103843116, LOC103843120, LOC103843151, LOC103843171, LOC103843262, LOC103843288, LOC103843324, LOC103843337, LOC103843355, LOC103843381, LOC103843390,
LOC103843433, LOC103843435, LOC103843439, LOC103843447, LOC103843464, LOC103843468, LOC103843499, LOC103843502, LOC103843509, LOC103843511, LOC103843514, LOC103843518, LOC103843530, LOC103843565, LOC103843573, LOC103843604, LOC103843631, LOC103843642, LOC103843645, LOC103843674, LOC103843675, LOC103843697, LOC103843706, LOC103843710, LOC103843723,
LOC103843725, LOC103843754, LOC103843782, LOC103843793, LOC103843881, LOC103843904, LOC103843906, LOC103843910, LOC103843930, LOC103843933, LOC103843939, LOC103843940, LOC103843942, LOC103843943, LOC103843960, LOC103843963, LOC103843965, LOC103843972, LOC103843974, LOC103843980, LOC103843985, LOC103844017, LOC103844022, LOC103844051, LOC103844053,
LOC103844062, LOC103844098, LOC103844112, LOC103844113, LOC103844120, LOC103844143, LOC103844152, LOC103844154, LOC103844164, LOC103844170, LOC103844176, LOC103844188, LOC103844189, LOC103844191, LOC103844199, LOC103844210, LOC103844223, LOC103844250, LOC103844293, LOC103844327, LOC103844340, LOC103844344, LOC103844351, LOC103844366, LOC103844370,
LOC103844384, LOC103844390, LOC103844407, LOC103844427, LOC103844480, LOC103844498, LOC103844499, LOC103844501, LOC103844505, LOC103844522, LOC103844529, LOC103844535, LOC103844536, LOC103844552, LOC103844560, LOC103844568, LOC103844573, LOC103844608, LOC103844634, LOC103844640, LOC103844669, LOC103844673, LOC103844686, LOC103844725, LOC103844751,
LOC103844776, LOC103844785, LOC103844794, LOC103844803, LOC103844804, LOC103844821, LOC103844824, LOC103844832, LOC103844849, LOC103844867, LOC103844868, LOC103844871, LOC103844881, LOC103844900, LOC103844928, LOC103844930, LOC103844932, LOC103844939, LOC103844958, LOC103844959, LOC103844975, LOC103844980, LOC103844989, LOC103844994, LOC103844997,
LOC103844998, LOC103845017, LOC103845031, LOC103845050, LOC103845056, LOC103845058, LOC103845093, LOC103845095, LOC103845117, LOC103845175, LOC103845198, LOC103845201, LOC103845214, LOC103845227, LOC103845233, LOC103845234, LOC103845244, LOC103845249, LOC103845254, LOC103845275, LOC103845276, LOC103845278, LOC103845290, LOC103845296, LOC103845297,
LOC103845309, LOC103845367, LOC103845395, LOC103845404, LOC103845412, LOC103845413, LOC103845415, LOC103845416, LOC103845418, LOC103845423, LOC103845424, LOC103845446, LOC103845456, LOC103845475, LOC103845511, LOC103845520, LOC103845536, LOC103845539, LOC103845542, LOC103845546, LOC103845582, LOC103845593, LOC103845594, LOC103845602, LOC103845603,
LOC103845615, LOC103845633, LOC103845634, LOC103845659, LOC103845660, LOC103845686, LOC103845694, LOC103845696, LOC103845698, LOC103845702, LOC103845706, LOC103845708, LOC103845718, LOC103845748, LOC103845751, LOC103845772, LOC103845790, LOC103845797, LOC103845835, LOC103845857, LOC103845903, LOC103845908, LOC103845911, LOC103845955, LOC103845983,
LOC103845999, LOC103846041, LOC103846048, LOC103846050, LOC103846051, LOC103846065, LOC103846068, LOC103846070, LOC103846087, LOC103846115, LOC103846119, LOC103846137, LOC103846147, LOC103846148, LOC103846149, LOC103846247, LOC103846255, LOC103846299, LOC103846300, LOC103846305, LOC103846307, LOC103846322, LOC103846325, LOC103846326, LOC103846327,
LOC103846331, LOC103846369, LOC103846376, LOC103846377, LOC103846380, LOC103846381, LOC103846397, LOC103846412, LOC103846433, LOC103846455, LOC103846458, LOC103846460, LOC103846463, LOC103846490, LOC103846498, LOC103846534, LOC103846542, LOC103846557, LOC103846561, LOC103846571, LOC103846572, LOC103846598, LOC103846602, LOC103846617, LOC103846627,
LOC103846630, LOC103846697, LOC103846702, LOC103846704, LOC103846717, LOC103846719, LOC103846737, LOC103846774, LOC103846799, LOC103846800, LOC103846801, LOC103846816, LOC103846817, LOC103846819, LOC103846820, LOC103846832, LOC103846838, LOC103846842, LOC103846852, LOC103846856, LOC103846862, LOC103846885, LOC103846894, LOC103846936, LOC103846943,
LOC103846948, LOC103846951, LOC103846969, LOC103846976, LOC103846980, LOC103847001, LOC103847016, LOC103847032, LOC103847037, LOC103847102, LOC103847142, LOC103847152, LOC103847153, LOC103847161, LOC103847171, LOC103847172, LOC103847173, LOC103847177, LOC103847181, LOC103847184, LOC103847191, LOC103847218, LOC103847219, LOC103847229, LOC103847250,
LOC103847261, LOC103847268, LOC103847270, LOC103847293, LOC103847301, LOC103847314, LOC103847325, LOC103847328, LOC103847333, LOC103847382, LOC103847393, LOC103847404, LOC103847407, LOC103847413, LOC103847414, LOC103847420, LOC103847424, LOC103847454, LOC103847462, LOC103847464, LOC103847473, LOC103847478, LOC103847505, LOC103847506, LOC103847511,
LOC103847519, LOC103847526, LOC103847528, LOC103847536, LOC103847578, LOC103847596, LOC103847632, LOC103847641, LOC103847648, LOC103847650, LOC103847654, LOC103847667, LOC103847691, LOC103847692, LOC103847708, LOC103847721, LOC103847722, LOC103847726, LOC103847736, LOC103847737, LOC103847770, LOC103847809, LOC103847890, LOC103847893, LOC103847899,
LOC103847930, LOC103847967, LOC103847982, LOC103847985, LOC103848020, LOC103848030, LOC103848057, LOC103848062, LOC103848063, LOC103848068, LOC103848074, LOC103848161, LOC103848163, LOC103848168, LOC103848172, LOC103848177, LOC103848187, LOC103848191, LOC103848201, LOC103848230, LOC103848267, LOC103848272, LOC103848292, LOC103848364, LOC103848377,
LOC103848428, LOC103848448, LOC103848460, LOC103848475, LOC103848509, LOC103848510, LOC103848555, LOC103848607, LOC103848630, LOC103848640, LOC103848652, LOC103848673, LOC103848692, LOC103848703, LOC103848737, LOC103848738, LOC103848743, LOC103848747, LOC103848836, LOC103848848, LOC103848857, LOC103848869, LOC103848880, LOC103848909, LOC103848917,
LOC103848924, LOC103848970, LOC103848976, LOC103849034, LOC103849055, LOC103849083, LOC103849111, LOC103849131, LOC103849138, LOC103849146, LOC103849152, LOC103849168, LOC103849182, LOC103849212, LOC103849213, LOC103849243, LOC103849251, LOC103849252, LOC103849253, LOC103849295, LOC103849323, LOC103849333, LOC103849334, LOC103849344, LOC103849397,
LOC103849449, LOC103849455, LOC103849461, LOC103849501, LOC103849510, LOC103849532, LOC103849546, LOC103849547, LOC103849563, LOC103849579, LOC103849624, LOC103849638, LOC103849644, LOC103849651, LOC103849669, LOC103849673, LOC103849681, LOC103849691, LOC103849758, LOC103849815, LOC103849835, LOC103849879, LOC103849881, LOC103849909, LOC103850005,
LOC103850022, LOC103850036, LOC103850050, LOC103850053, LOC103850070, LOC103850090, LOC103850097, LOC103850107, LOC103850112, LOC103850117, LOC103850126, LOC103850133, LOC103850138, LOC103850147, LOC103850155, LOC103850169, LOC103850171, LOC103850191, LOC103850197, LOC103850208, LOC103850248, LOC103850276, LOC103850279, LOC103850291, LOC103850296,
LOC103850305, LOC103850308, LOC103850332, LOC103850338, LOC103850339, LOC103850341, LOC103850379, LOC103850409, LOC103850459, LOC103850461, LOC103850463, LOC103850466, LOC103850475, LOC103850494, LOC103850519, LOC103850532, LOC103850543, LOC103850568, LOC103850578, LOC103850579, LOC103850582, LOC103850583, LOC103850593, LOC103850602, LOC103850603,
LOC103850604, LOC103850605, LOC103850608, LOC103850626, LOC103850651, LOC103850664, LOC103850671, LOC103850721, LOC103850729, LOC103850737, LOC103850760, LOC103850761, LOC103850764, LOC103850776, LOC103850803, LOC103850834, LOC103850852, LOC103850856, LOC103850859, LOC103850865, LOC103850874, LOC103850889, LOC103850898, LOC103850900, LOC103850951,
LOC103850960, LOC103850974, LOC103850983, LOC103850985, LOC103850987, LOC103850990, LOC103850993, LOC103851005, LOC103851018, LOC103851039, LOC103851044, LOC103851055, LOC103851059, LOC103851065, LOC103851068, LOC103851069, LOC103851075, LOC103851092, LOC103851094, LOC103851098, LOC103851113, LOC103851119, LOC103851121, LOC103851139, LOC103851188,
LOC103851189, LOC103851214, LOC103851232, LOC103851253, LOC103851313, LOC103851337, LOC103851377, LOC103851378, LOC103851410, LOC103851432, LOC103851490, LOC103851503, LOC103851530, LOC103851531, LOC103851535, LOC103851554, LOC103851555, LOC103851560, LOC103851572, LOC103851594, LOC103851616, LOC103851625, LOC103851633, LOC103851643, LOC103851645
